Citrate cycle (TCA cycle) in unclassified Clostridiales Family XIII. Incertae Sedis (metagenomic species pangenome msp_1053)
Subsystem of Gut microbiome atlas model msp_1053, a genome-scale metabolic model of unclassified Clostridiales Family XIII. Incertae Sedis (metagenomic species pangenome msp_1053). It holds 8 reactions.
The model file names no subsystems; reactions are grouped by the subsystem or pathway that their identifiers have in BiGG, VMH, KEGG or MetaCyc, so a group may be only a fragment of its pathway.

1. (S)-malate:NAD+ oxidoreductase (rxn00248), EC 1.1.1.37
   NAD + L-Malate <=> NADH + Oxaloacetate + H+  (cytosol)

2. Pyruvate:carbon-dioxide ligase (ADP-forming) (rxn00250), EC 6.4.1.1
   ATP + Pyruvate + H2CO3 <=> ADP + Phosphate + Oxaloacetate + H+  (cytosol)

3. Citrate oxaloacetate-lyase ((pro-3S)-CH2COO- -> acetyl-CoA) (rxn00256), EC 2.3.3.1, 2.3.3.3, 4.1.3.7
   H2O + Acetyl-CoA + Oxaloacetate => CoA + H+ + Citrate  (cytosol)

4. citrate hydro-lyase (rxn00974), EC 4.2.1.3, 4.2.1.4
   Citrate <=> H2O + cis-Aconitate  (cytosol)

5. isocitrate hydro-lyase (rxn01388), EC 4.2.1.3
   Isocitrate <=> H2O + cis-Aconitate  (cytosol)

6. Isocitrate:NAD+ oxidoreductase (decarboxylating) (rxn00505), EC 1.1.1.41, 1.1.1.286
   NAD + Isocitrate => NADH + CO2 + 2-Oxoglutarate  (cytosol)

7. 2-oxoglutarate:ferredoxin oxidoreductase (decarboxylating) (rxn14048), EC 1.2.7.3
   CoA + 2-Oxoglutarate + 2 Oxidizedferredoxin => CO2 + 2 H+ + Succinyl-CoA + 2 Reducedferredoxin  (cytosol)

8. Succinate:ubiquinone oxidoreductase (rxn06109), EC 1.3.5.1
   Succinate + Q <=> Fumarate + QH2  (cytosol)